4-hydroxyphenylpyruvate biosynthesis

Organism: Zea mays Ki3
Source: MaizeGDB_E2P2_Ki3 E2P2 pathway table (computationally predicted pathway/genome database)

Identifier: PWY-5886
Synonyms: 4-hydroxyphenylpyruvic acid biosynthesis
Pathway class: Aromatic Compound Biosynthesis
Evidence in the reference record: computational

Summary (from the reference record of this pathway):
The conversion of L-tyrosine to 3-(4-hydroxyphenyl)pyruvate by an aminotransferase is a common reaction, found in most organisms. In some organisms it is part of degradative pathways (as in L-tyrosine degradation I) while in others it is part of biosynthetic pathways (as in plastoquinol-9 biosynthesis I). 3-(4-hydroxyphenyl)pyruvate is an central precursor, which is used for the synthesis of primary metabolites such as plastoquinone-9 and vitamin E, both important quinones found in all oxygenic photosynthetic organisms, as well as secondary metabolites, such as rosmarinate.

Reactions in order:
1. L-tyrosine + 2-oxoglutarate <=> 3-(4-hydroxyphenyl)pyruvate + L-glutamate (EC 2.6.1.1, 2.6.1.57, 2.6.1.5, 2.6.1.27; TYROSINE-AMINOTRANSFERASE-RXN)
   enzyme: aspartate transaminase, encoded by Zm00029ab125900, Zm00029ab126480, Zm00029ab142230, Zm00029ab295560, Zm00029ab297110, Zm00029ab351710, Zm00029ab352000

Genes (7): Zm00029ab125900, Zm00029ab126480, Zm00029ab142230, Zm00029ab295560, Zm00029ab297110, Zm00029ab351710, Zm00029ab352000
